Pentose phosphate pathway in unclassified Bacteroidales (metagenomic species pangenome msp_0508)
Subsystem of Gut microbiome atlas model msp_0508, a genome-scale metabolic model of unclassified Bacteroidales (metagenomic species pangenome msp_0508). It holds 13 reactions.
The model file names no subsystems; reactions are grouped by the subsystem or pathway that their identifiers have in BiGG, VMH, KEGG or MetaCyc, so a group may be only a fragment of its pathway.

reaction | equation | compartment | EC | gene rule | PMID
rxn00772: ATP:D-ribose 5-phosphotransferase | ATP + D-Ribose => ADP + ribose-5-phosphate | cytosol | 2.7.1.15 | - | -
rxn00770: ATP:D-ribose-5-phosphate pyrophosphotransferase | ATP + ribose-5-phosphate => AMP + PRPP | cytosol | 2.7.6.1 | - | -
rxn00777: D-Ribose-5-phosphate ketol-isomerase | ribose-5-phosphate <=> D-Ribulose5-phosphate | cytosol | 5.3.1.6 | - | -
rxn01115: 6-Phospho-D-gluconate:NADP+ 2-oxidoreductase (decarboxylating) | NADP + 6-Phospho-D-gluconate <=> NADPH + CO2 + D-Ribulose5-phosphate | cytosol | 1.1.1.44 | - | -
rxn01116: D-Ribulose-5-phosphate 3-epimerase | D-Ribulose5-phosphate <=> D-Xylulose5-phosphate | cytosol | 5.1.3.1 | - | -
rxn00778: D-Ribose 1,5-phosphomutase | Ribose 1-phosphate <=> ribose-5-phosphate | cytosol | 5.4.2.2, 5.4.2.7 | - | -
rxn00784: 2-Deoxy-D-ribose-5-phosphate acetaldehyde-lyase | deoxyribose-5-phosphate <=> Acetaldehyde + Glyceraldehyde3-phosphate | cytosol | 4.1.2.4 | - | -
rxn01200: Sedoheptulose-7-phosphate:D-glyceraldehyde-3-phosphate | Glyceraldehyde3-phosphate + Sedoheptulose7-phosphate => ribose-5-phosphate + D-Xylulose5-phosphate | cytosol | 2.2.1.1 | - | -
rxn01333: Sedoheptulose-7-phosphate:D-glyceraldehyde-3-phosphate | Glyceraldehyde3-phosphate + Sedoheptulose7-phosphate <=> D-fructose-6-phosphate + D-Erythrose4-phosphate | cytosol | 2.2.1.2 | - | -
rxn03884: 2-dehydro-3-deoxy-D-gluconate-6-phosphate | 2-Keto-3-deoxy-6-phosphogluconate <=> Pyruvate + Glyceraldehyde3-phosphate | cytosol | 4.1.2.14 | - | -
rxn01123: ATP:2-dehydro-3-deoxy-D-gluconate 6-phosphotransferase | ATP + 2-keto-3-deoxygluconate => ADP + 2-Keto-3-deoxy-6-phosphogluconate | cytosol | 2.7.1.45 | - | -
rxn01987: Deoxyribokinase | ADP + deoxyribose-5-phosphate <=> ATP + Thyminose | cytosol | 2.7.1.15 | - | -
rxn08647: glycerate kinase | ATP + Glycerate => ADP + 2-Phospho-D-glycerate | cytosol | 2.7.1.31 | - | -